MapMan bin: External stimuli response > pathogen > defense mechanisms > systemic acquired resistance (SAR) > pipecolic acid metabolism > pipecolate N-hydroxylase (FMO1)
Species: Ananas comosus
Database: MapMan bin assignment (PLAZA 5.0)
Identifier: 26.9.3.1.5.3
Parent bin: External stimuli response > pathogen > defense mechanisms > systemic acquired resistance (SAR) > pipecolic acid metabolism

Genes assigned to this bin (1):
- Aco003989
